# Acarbose and validamycin biosynthesis - Streptomyces tuirus
KEGG pathway stui00525
Organism: Streptomyces tuirus (Prokaryotes > Bacteria > Actinomycetota > Streptomyces)
Projected from a reference pathway through KEGG orthologs, so not all of it need apply to this organism.
Class: Metabolism > Biosynthesis of other secondary metabolites

[Reactions]
* Acarbose => Acarbose 7IV-phosphate. ATP + Acarbose <=> ADP + Acarbose 7IV-phosphate (R11184, EC 2.7.1.187). Catalysed by acarbose 7IV-phosphotransferase: rbsK (GCM10017668_53800).
* D-Glucose 1-phosphate => dTDP-glucose. dTTP + D-Glucose 1-phosphate <=> Diphosphate + dTDP-glucose (R02328, EC 2.7.7.24). Catalysed by glucose-1-phosphate thymidylyltransferase: GCM10017668_04210.
* dTDP-glucose => dTDP-4-oxo-6-deoxy-D-glucose. dTDP-glucose <=> dTDP-4-oxo-6-deoxy-D-glucose + H2O (R06513, EC 4.2.1.46). Catalysed by dTDP-glucose 4,6-dehydratase: GCM10017668_04200, GCM10017668_56680, GCM10017668_67180.
